Biosynthesis of unsaturated fatty acids - Chryseobacterium capnotolerans
KEGG pathway ccao01040
Organism: Chryseobacterium capnotolerans (Prokaryotes > Bacteria > Bacteroidota > Chryseobacterium)
Projected from a reference pathway through KEGG orthologs, so not all of it need apply to this organism.
Class: Metabolism > Lipid metabolism

## Reactions
- Octadecanoyl-[acyl-carrier protein] => Oleoyl-[acyl-carrier protein]. Octadecanoyl-[acyl-carrier protein] + 2 Reduced ferredoxin + Oxygen + 2 H+ <=> Oleoyl-[acyl-carrier protein] + 2 Oxidized ferredoxin + 2 H2O (R03370, EC 1.14.19.2). Catalysed by acyl-[acyl-carrier protein] desaturase: H5J24_11210.
